Organism: Shewanella livingstonensis. Proteins placed by automatic annotation (unreviewed entries).

Sub-pathway: menaquinol from 1,4-dihydroxy-2-naphthoate
Step 1 of 2: 1,4-dihydroxy-2-naphthoate polyprenyltransferase (EC 2.5.1.74). Genes: menA (EGC82_15520, A0A3G8LYS9)
  an all-trans-polyprenyl diphosphate + 1,4-dihydroxy-2-naphthoate + H(+) = a 2-demethylmenaquinol + CO2 + diphosphate [RHEA:26478]
Step 2 of 2: demethylmenaquinone methyltransferase (EC 2.1.1.163); 2-methoxy-6-polyprenyl-1,4-benzoquinol methylase (EC 2.1.1.201). Genes: ubiE (EGC82_03890, A0A3G8LRC9)
  a 2-demethylmenaquinol + S-adenosyl-L-methionine = a menaquinol + S-adenosyl-L-homocysteine + H(+) [RHEA:42640]
  a 2-methoxy-6-(all-trans-polyprenyl)benzene-1,4-diol + S-adenosyl-L-methionine = a 5-methoxy-2-methyl-3-(all-trans-polyprenyl)benzene-1,4-diol + S-adenosyl-L-homocysteine + H(+) [RHEA:28286]

Not placed at a step:
Member: isochorismate synthase (EC 5.4.4.2). Genes: menF (EGC82_00295, A0A3G8LR46)
  chorismate = isochorismate [RHEA:18985]
Member: 2-succinyl-5-enolpyruvyl-6-hydroxy-3-cyclohexene-1-carboxylic-acid synthase (EC 2.2.1.9). Genes: menD (EGC82_21070, A0A3G8LZZ7)
  isochorismate + 2-oxoglutarate + H(+) = 5-enolpyruvoyl-6-hydroxy-2-succinyl-cyclohex-3-ene-1-carboxylate + CO2 [RHEA:25593]
Member: 2-succinyl-6-hydroxy-2,4-cyclohexadiene-1-carboxylate synthase (EC 4.2.99.20). Genes: menH (EGC82_21075, A0A3G8M279)
  5-enolpyruvoyl-6-hydroxy-2-succinyl-cyclohex-3-ene-1-carboxylate = (1R,6R)-6-hydroxy-2-succinyl-cyclohexa-2,4-diene-1-carboxylate + pyruvate [RHEA:25597]
Member: 1,4-dihydroxy-2-naphthoyl-CoA synthase (EC 4.1.3.36). Genes: menB (EGC82_00870, A0A3G8LQC9)
  2-succinylbenzoyl-CoA + H(+) = 1,4-dihydroxy-2-naphthoyl-CoA + H2O [RHEA:26562]

Pathway: menaquinone biosynthesis (quinol/quinone metabolism) in Shewanella livingstonensis.
